EMBL GEMs Pontibacillus chungwhensis BH030062: Reactions with no subsystem
Organism: Pontibacillus chungwhensis BH030062
22 reactions and 15 genes.

reaction | equation | compartment | EC | gene rule | PMID
Alcohol dehydrogenase (butanol) NADP depnedent | Nicotinamide adenine dinucleotide phosphate + Butanol => Butanal + H+ + Nicotinamide adenine dinucleotide phosphate - reduced | cytosol | 1.1.1, 1.1.1.-, 1.1.1.1 | WP_036782727.1 | -
Cysteine transaminase irreversible | L-Glutamate + Mercaptopyruvate => 2-Oxoglutarate + L-Cysteine | cytosol | 2.6.1.3 | - | -
SCYSSL | 2 Reduced glutathione + S-Sulfo-L-cysteine <=> L-Cysteine + Oxidized glutathione + H+ + Sulfite | cytosol | - | - | -
O succinylhomoserine lyase  L cysteine | L-Cysteine + O-Succinyl-L-homoserine => H+ + Succinate + L Cystathionine | cytosol | - | WP_036781456.1 | -
Cystathionine g lyase | H2O + L Cystathionine => 2-Oxobutanoate + L-Cysteine + Ammonium | cytosol | - | WP_036784252.1 | -
Biomass reaction | 0.000215957 10-Formyltetrahydrofolate + 0.497466 L-Alanine + 0.000215957 S-Adenosyl-L-methionine + 0.286451 L-Arginine + 0.233442 L-Asparagine + 0.233442 L-Aspartate + 52.4155 ATP + 0.00504062 Calcium + 0.00504062 Chloride + 0.000557809 Coenzyme A + 9.68419e-05 Co2+ + 0.129292 CTP + 0.000686609 Cu2+ + 0.0886878 L-Cysteine + 0.0253397 DATP + 0.0261638 DCTP + 0.0261638 DGTP + 0.0253397 DTTP + 0.000215957 Flavin adenine dinucleotide oxidized + 0.00650293 Fe2+ + 0.00756142 Fe3+ + 0.254849 L-Glutamine + 0.254849 L-Glutamate + 0.59329 Glycine + 0.208303 GTP + 47.0666 H2O + 0.0917461 L-Histidine + 0.281354 L-Isoleucine + 0.189029 Potassium + 0.436303 L-Leucine + 0.332324 L-Lysine + 0.148832 L-Methionine + 0.00840103 Magnesium + 0.000215957 5,10-Methylenetetrahydrofolate + 0.000669178 Mn2+ + 9.68419e-05 Menaquinol 8 + 0.00177318 Nicotinamide adenine dinucleotide + 0.000432883 Nicotinamide adenine dinucleotide phosphate + 0.179414 L-Phenylalanine + 0.214074 L-Proline + 0.000215957 Pyridoxal 5'-phosphate + 0.000215957 Riboflavin + 0.208977 L-Serine + 0.004201 Sulfate + 0.000215957 5,6,7,8-Tetrahydrofolate + 0.000215957 Thiamine diphosphate + 0.245675 L-Threonine + 0.0550478 L-Tryptophan + 0.133541 L-Tyrosine + 0.0968419 Undecaprenyl-diphospho-N-acetylmuramoyl-(N-acetylglucosamine)-L-ala-D-glu-meso-2,6-diaminopimeloyl-D-ala-D-ala + 0.139553 UTP + 0.409798 L-Valine + 0.000330231 Zinc => 52.2462 ADP + 52.2462 H+ + 52.242 Phosphate + 0.749462 Diphosphate | cytosol | - | - | -
Cystathionine b synthase | L-Homocysteine + L-Serine => H2O + L Cystathionine | cytosol | - | WP_036784255.1 | -
3 hydroxyacyl CoA dehydratase  3 hydroxydodecanoyl CoA | (S)-3-Hydroxydodecanoyl-CoA <=> H2O + Trans Dodec 2 enoyl CoA | cytosol | - | WP_036781979.1 or WP_036784537.1 | -
Glutathione peroxidase | Oxidized glutathione + 2 H2O <=> 2 Reduced glutathione + Hydrogen peroxide | extracellular space | - | WP_036785237.1 | -
3 hydroxyacyl CoA dehydrogenase  acetoacetyl CoA | Acetoacetyl-CoA + H+ + Nicotinamide adenine dinucleotide - reduced <=> Nicotinamide adenine dinucleotide + S 3 Hydroxybutyryl CoA | cytosol | - | WP_036780077.1 or WP_036782509.1 | -
3 hydroxyacyl CoA dehydratase  3 hydroxybutanoyl CoA | S 3 Hydroxybutyryl CoA <=> Crotonoyl-CoA + H2O | cytosol | - | WP_036781979.1 or WP_036784537.1 | -
IMP cyclohydrolase | 5-Formamido-1-(5-phospho-D-ribosyl)imidazole-4-carboxamide => H2O + IMP | cytosol | 3.5.4.10 | WP_036787828.1 | -
Acetohydroxy acid isomeroreductase | (S)-2-Acetolactate + H+ + Nicotinamide adenine dinucleotide phosphate - reduced => (R)-2,3-Dihydroxy-3-methylbutanoate + Nicotinamide adenine dinucleotide phosphate | cytosol | 1.1.1.86 | WP_036781412.1 | -
3-ketoacyl-CoA thiolase | 3-Oxohexanoyl-CoA + Coenzyme A => Acetyl-CoA + Butanoyl-CoA | cytosol | 2.3.1.9 | WP_036786768.1 | -
Hydroxymethylglutaryl CoA synthase (ir) | Acetoacetyl-CoA + Acetyl-CoA + H2O => Coenzyme A + H+ + Hydroxymethylglutaryl CoA | cytosol | 2.3.3.10 | - | -
3-ketoacyl-CoA thiolase | 3-Oxooctanoyl-CoA + Coenzyme A => Acetyl-CoA + Hexanoyl-CoA (n-C6:0CoA) | cytosol | 2.3.1.9 | WP_036786768.1 | -
3-ketoacyl-CoA thiolase | 3-Oxodecanoyl-CoA + Coenzyme A => Acetyl-CoA + Octanoyl-CoA (n-C8:0CoA) | cytosol | 2.3.1.9 | WP_036786768.1 | -
3-ketoacyl-CoA thiolase | 3-Oxododecanoyl-CoA + Coenzyme A => Acetyl-CoA + Decanoyl-CoA (n-C10:0CoA) | cytosol | 2.3.1.9 | WP_036786768.1 | -
3-ketoacyl-CoA thiolase | 3-Oxotetradecanoyl-CoA + Coenzyme A => Acetyl-CoA + Dodecanoyl-CoA (n-C12:0CoA) | cytosol | 2.3.1.9 | WP_036786768.1 | -
3-ketoacyl-CoA thiolase | 3-Oxohexadecanoyl-CoA + Coenzyme A => Acetyl-CoA + Tetradecanoyl-CoA (n-C14:0CoA) | cytosol | 2.3.1.9 | WP_036786768.1 | -
Phosphoglycerate kinase | 3-Phospho-D-glyceroyl phosphate + ADP <=> 3-Phospho-D-glycerate + ATP | cytosol | - | WP_036782782.1 | -
Phosphoglycerate mutase | 3-Phospho-D-glycerate <=> D-Glycerate 2-phosphate | cytosol | 5.4.2.12 | WP_036779658.1 or WP_036782304.1 | -

Genes: WP_036782727.1, WP_036784252.1, WP_036784255.1, WP_036781979.1, WP_036784537.1, WP_036785237.1, WP_036780077.1, WP_036782509.1, WP_036787828.1, WP_036781412.1, WP_036786768.1, WP_036782782.1, WP_036779658.1, WP_036782304.1, WP_036781456.1